Cobalamin transport and metabolism - Thauera humireducens Piv1
KEGG pathway thau04980
Organism: Thauera humireducens Piv1 (Prokaryotes > Bacteria > Betaproteobacteria > Thauera)
Derived from the reference map by orthology, which does not show that the pathway is active here.
Class: Organismal Systems > Digestive system

## Interactions and regulation (reference wiring, genes placed by orthology)
  Key: -> activation, -| inhibition, => induced expression, =| repressed expression, --- binding, -+- dissociation, ..> indirect effect, -/- lost interaction, ... state change.
  cobO -> Cob(II)alamin (binding/association)
  Cobamide coenzyme -> scpA
  Cobamide coenzyme --- C4PIVTH_1948 [MMAA]/C4PIVTH_3520 [MMAA]
  C4PIVTH_1948 [MMAA]/C4PIVTH_3520 [MMAA] --- scpA

## Genes
  cobO (C4PIVTH_0363): Cobalamin adenosyltransferase [K00798; EC 2.5.1.17]
  cobO (C4PIVTH_3509): Cobalamin adenosyltransferase [K00798; EC 2.5.1.17]
  C4PIVTH_1948: Putative GTPase CC_2483 [K07588; EC 3.6.5.-]
  C4PIVTH_3520: AAA domain-containing protein [K07588; EC 3.6.5.-]
  scpA (C4PIVTH_1947): methylmalonyl-CoA mutase [K01847; EC 5.4.99.2]
  metH (C4PIVTH_1045): cobalamin-dependent methionine synthase [K00548; EC 2.1.1.13]
